Acetyl-CoA biosynthesis in Schumannella soli

Class: Metabolic intermediate biosynthesis. Proteins placed by automatic annotation (unreviewed entries).

Sub-pathway: acetyl-CoA from acetate
Step 1 of 2: acetate kinase (EC 2.7.2.1). Genes: ackA (FJ657_01150, A0A506Y418)
  acetate + ATP = acetyl phosphate + ADP [RHEA:11352]
Step 2 of 2: phosphate acetyltransferase (EC 2.3.1.8). Genes: FJ657_01155 (A0A506Y804)
  acetyl-CoA + phosphate = acetyl phosphate + CoA [RHEA:19521]
